# Protein homeostasis > protein quality control > ER Quality Control (ERQC) machinery > calnexin/calreticulin chaperone system

Organism: Phyllostachys edulis
Source: MapMan bin assignment (PLAZA 5.0)

Protein homeostasis > protein quality control > ER Quality Control (ERQC) machinery > calnexin/calreticulin chaperone system > CNX-CRT cycle (10):
PH02Gene43611, PH02Gene17175, PH02Gene08936, PH02Gene36964, PH02Gene37831, PH02Gene08465, PH02Gene08935, PH02Gene29370, PH02Gene06008, PH02Gene27115

Protein homeostasis > protein quality control > ER Quality Control (ERQC) machinery > calnexin/calreticulin chaperone system > UDP-glucose glycoprotein glucosyltransferase (UGGT) (2):
PH02Gene19180 PH02Gene45958

Protein homeostasis > protein quality control > ER Quality Control (ERQC) machinery > calnexin/calreticulin chaperone system > alpha-1,2 mannosidase (MNS) (2):
PH02Gene08245 PH02Gene30035

Protein homeostasis > protein quality control > ER Quality Control (ERQC) machinery > calnexin/calreticulin chaperone system > alpha-1,2 exomannosidase (MNL) (2):
PH02Gene01075, PH02Gene43334

Identifier: 19.1.1.1
Parent bin: Protein homeostasis > protein quality control > ER Quality Control (ERQC) machinery
Child terms with annotated genes: Protein homeostasis > protein quality control > ER Quality Control (ERQC) machinery > calnexin/calreticulin chaperone system > CNX-CRT cycle (10); Protein homeostasis > protein quality control > ER Quality Control (ERQC) machinery > calnexin/calreticulin chaperone system > UDP-glucose glycoprotein glucosyltransferase (UGGT) (2); Protein homeostasis > protein quality control > ER Quality Control (ERQC) machinery > calnexin/calreticulin chaperone system > alpha-1,2 mannosidase (MNS) (2); Protein homeostasis > protein quality control > ER Quality Control (ERQC) machinery > calnexin/calreticulin chaperone system > alpha-1,2 exomannosidase (MNL) (2)
